Thiamine metabolism in Halorhabdus utahensis DSM 12940
Subsystem of KBase model GCF_000023945.1, a genome-scale metabolic model of Halorhabdus utahensis DSM 12940. It holds 5 reactions and 3 genes.
The model file names no subsystems; reactions are grouped by the subsystem or pathway that their identifiers have in BiGG, VMH, KEGG or MetaCyc, so a group may be only a fragment of its pathway.

1. ATP:4-amino-5-hydroxymethyl-2-methylpyrimidine 5-phosphotransferase, EC 2.7.1.49
   ATP + Toxopyrimidine ⇌ ADP + H+ + 4-Amino-5-phosphomethyl-2-methylpyrimidine  (cytosol)
   Genes: thiD
   KEGG R03471

2. ATP:4-amino-2-methyl-5-phosphomethylpyrimidine phosphotransferase, EC 2.7.4.7
   ATP + H+ + 4-Amino-5-phosphomethyl-2-methylpyrimidine ⇌ ADP + 4-Amino-2-methyl-5-diphosphomethylpyrimidine  (cytosol)
   Genes: thiD
   KEGG R04509

3. 2-methyl-4-amino-5-hydroxymethylpyrimidine-diphosphate:4-methyl-5-(2-phosphoethyl)-thiazole 2-methyl-4-aminopyridine-5-methenyltransferase, EC 2.5.1.3
   4-Methyl-5--2-phosphoethyl-thiazole + 4-Amino-2-methyl-5-diphosphomethylpyrimidine ⇌ PPi + Thiamine phosphate  (cytosol)
   Genes: thiD or thiE
   KEGG R03223

4. ATP:thiamin-phosphate phosphotransferase, EC 2.7.4.16
   ATP + H+ + Thiamine phosphate ⇌ ADP + TPP  (cytosol)
   Genes: thiL
   KEGG R00617

5. 1-Deoxy-D-xylulose-5-phosphate pyruvate-lyase (carboxylating), EC 2.2.1.7
   Pyruvate + H+ + Glyceraldehyde3-phosphate → CO2 + 1-deoxy-D-xylulose5-phosphate  (cytosol)
   KEGG R05636

Genes: thiD, thiE, thiL